13616 (GEMsforTrophicLevels): Transport reactions (part 15 of 20)
Organism: Monodelphis domestica
4139 reactions and 623 genes.

2963. Transport for Beta-Hydroxy-Beta-Methylbutyrate
   beta-hydroxy-beta-methylbutyrate [cytosol] <=> beta-hydroxy-beta-methylbutyrate [extracellular]

2964. Transport of 6-Trans-Leukotriene B4, Active Transport
   6-trans-LTB4 [cytosol] + ATP [cytosol] + H2O [cytosol] => ADP [cytosol] + H+ [cytosol] + Pi [cytosol] + 6-trans-LTB4 [extracellular]
   Evidence: PMID 7966417

2965. Transport of (8Z, 11Z, 14Z)-Eicosatrienoic Acid, Active Transport
   ATP [cytosol] + H2O [cytosol] + (8Z,11Z,14Z)-Eicosatrienoic Acid [cytosol] => ADP [cytosol] + H+ [cytosol] + Pi [cytosol] + (8Z,11Z,14Z)-Eicosatrienoic Acid [extracellular]
   Evidence: PMID 24653705, 9831619, 5555776, 23104810

2966. Transport of Cis, Cis-11, 14-Eicosadienoyl Coenzyme A, Active Transport
   ATP [cytosol] + H2O [cytosol] + Cis,Cis-11,14-Eicosadienoic Acid [cytosol] => ADP [cytosol] + H+ [cytosol] + Pi [cytosol] + Cis,Cis-11,14-Eicosadienoic Acid [extracellular]
   Evidence: PMID 24653705, 9831619, 5555776, 23104810

2967. Transport of Cis, Cis-11, 14-Eicosadienoyl Coenzyme A, Diffusion
   Cis,Cis-11,14-Eicosadienoic Acid [cytosol] <=> Cis,Cis-11,14-Eicosadienoic Acid [extracellular]

2968. Transport of Androsterone Sulfate
   androsterone sulfate [cytosol] <=> androsterone sulfate [extracellular]
   Evidence: PMID 20649839, 16317684

2969. Transport of 5, 12, 20-Trihete, Active Transport
   5,12,20-TriHETE [cytosol] + ATP [cytosol] + H2O [cytosol] => ADP [cytosol] + H+ [cytosol] + Pi [cytosol] + 5,12,20-TriHETE [extracellular]
   Evidence: PMID 7966417

2970. Transport of Leukotriene B5, Active Transport
   ATP [cytosol] + H2O [cytosol] + leukotriene B5 [cytosol] => ADP [cytosol] + H+ [cytosol] + Pi [cytosol] + leukotriene B5 [extracellular]
   Evidence: PMID 7966417

2971. Intracellular Transport of Cortisone
   cortisone [endoplasmic reticulum] <=> cortisone [cytosol]
   Evidence: PMID 20649839, 16317684

2972. Extracellular Transport of Cortisone
   cortisone [cytosol] <=> cortisone [extracellular]
   Evidence: PMID 20649839, 16317684

2973. Transport of Dodecanedioic Acid by FATP
   ATP [cytosol] + H2O [cytosol] + Dodecanedioic Acid [cytosol] => ADP [cytosol] + H+ [cytosol] + Pi [cytosol] + Dodecanedioic Acid [extracellular]
   Evidence: PMID 24653705, 9831619, 5555776, 23104810

2974. Transport of Dodecanedioic Acid by Diffusion
   Dodecanedioic Acid [cytosol] <=> Dodecanedioic Acid [extracellular]

2975. Transport of N-Formimidoyl-L-Glutamate
   N-formimino-L-glutamate [cytosol] <=> N-formimino-L-glutamate [extracellular]

2976. Transport of Galactitol
   galactitol [cytosol] <=> galactitol [extracellular]

2977. Transport of Glycerol-2-Phosphate
   2 H+ [cytosol] + Glycerol 2-Phosphate [cytosol] <=> 2 H+ [extracellular] + Glycerol 2-Phosphate [extracellular]

2978. Transport of Hexadecanediocacid by FATP
   ATP [cytosol] + H2O [cytosol] + Hexadecanediocacid [cytosol] => ADP [cytosol] + H+ [cytosol] + Pi [cytosol] + Hexadecanediocacid [extracellular]
   Evidence: PMID 24653705, 9831619, 5555776, 23104810

2979. Transport of Hexadecanediocacid by Diffusion
   Hexadecanediocacid [cytosol] <=> Hexadecanediocacid [extracellular]
   Evidence: PMID 10331655, 11478366

2980. Transport of Homogentisate
   homogentisate [cytosol] <=> homogentisate [extracellular]

2981. Transport of Homocitrulline
   Homocitrulline [cytosol] <=> Homocitrulline [extracellular]

2982. 3- (3-Hydroxyphenyl)Propionate Transport via Proton Symport, Reversible into Caco 2 Cells
   H+ [extracellular] + 3-(3-Hydroxy-Phenyl)Propionate [extracellular] <=> H+ [cytosol] + 3-(3-Hydroxy-Phenyl)Propionate [cytosol]
   Evidence: PMID 15479001, 12663291, 12739169

2983. Transport of Hexanoate, Peroxisome
   hexanoyl-CoA [peroxisome] <=> hexanoyl-CoA [cytosol]

2984. HMR_0169
   hexanoyl-CoA [cytosol] <=> hexanoyl-CoA [mitochondria]
   Genes: DBI

2985. Transport of Hexanoate, Cytosol
   hexanoyl-CoA [cytosol] <=> hexanoyl-CoA [extracellular]

2986. Transport of W-Carboxy Leukotriene B4, Active Transport
   20-COOH-LTB4 [cytosol] + ATP [cytosol] + H2O [cytosol] => ADP [cytosol] + H+ [cytosol] + Pi [cytosol] + 20-COOH-LTB4 [extracellular]
   Evidence: PMID 7966417

2987. Transport of W-Hydroxyl Leukotriene B4, Intracellular Transport
   20-OH-LTB4 [endoplasmic reticulum] + ATP [endoplasmic reticulum] + H2O [endoplasmic reticulum] => 20-OH-LTB4 [cytosol] + ADP [endoplasmic reticulum] + H+ [endoplasmic reticulum] + Pi [endoplasmic reticulum]
   Evidence: PMID 7966417

2988. Transport of W-Hydroxyl Leukotriene B4, Active Transport
   20-OH-LTB4 [cytosol] + ATP [cytosol] + H2O [cytosol] => ADP [cytosol] + H+ [cytosol] + Pi [cytosol] + 20-OH-LTB4 [extracellular]
   Evidence: PMID 7966417

2989. Transport of L-Pipecolic Acid by Sodium Symport, Extracellular
   Na+ [cytosol] + L-pipecolate [cytosol] <=> Na+ [extracellular] + L-pipecolate [extracellular]
   Evidence: PMID 7464982

2990. Transport of L-Pipecolic Acid by Sodium Symport, Intracellular
   Na+ [cytosol] + L-pipecolate [cytosol] <=> L-pipecolate [peroxisome] + Na+ [peroxisome]
   Evidence: PMID 7464982

2991. Transport of Lathosterol, Energy Dependant
   ATP [cytosol] + H2O [cytosol] + lathosterol [cytosol] => ADP [cytosol] + H+ [cytosol] + Pi [cytosol] + lathosterol [extracellular]

2992. Transport of Lathosterol, Diffusion
   lathosterol [cytosol] <=> lathosterol [extracellular]

2993. Transport of (R)-Mevalonate
   (R)-mevalonate [cytosol] <=> (R)-mevalonate [extracellular]
   Evidence: PMID 3643925

2994. Transport of N- (Omega)-Hydroxyarginine, Diffusion
   N-(omega)-hydroxyarginine [cytosol] <=> N-(omega)-hydroxyarginine [extracellular]

2995. Transport of Phenylacetate by Diffusion
   phenylacetate [cytosol] <=> phenylacetate [extracellular]

2996. Transport of Erythro-5-Hydroxy-L-Lysinium, Diffusion
   L-hydroxylysine [cytosol] <=> L-hydroxylysine [extracellular]

2997. Transport of O-Phospho-L-Serine, Diffusion
   3-phosphoserine [cytosol] <=> 3-phosphoserine [extracellular]

2998. Transport of L-Saccharopinate, Intracellular
   saccharopine [cytosol] <=> saccharopine [mitochondria]

2999. Transport of L-Saccharopinate, Extracellular
   saccharopine [cytosol] <=> saccharopine [extracellular]

3000. Transport of Sebacic Acid by Diffusion
   Sebacicacid [cytosol] <=> Sebacicacid [extracellular]

3001. Transport of Suberic Acid by Diffusion
   Suberic Acid [cytosol] <=> Suberic Acid [extracellular]

3002. Transport of Cis-5, 8-Tetradecadienoic Acid, Active Transport
   ATP [cytosol] + H2O [cytosol] + Cia-5,8, Tetradecadienoic Acid [cytosol] => ADP [cytosol] + H+ [cytosol] + Pi [cytosol] + Cia-5,8, Tetradecadienoic Acid [extracellular]
   Evidence: PMID 24653705, 9831619, 5555776, 23104810

3003. Transport of Cis-5, 8-Tetradecadienoic Acid, Diffusion
   Cia-5,8, Tetradecadienoic Acid [cytosol] <=> Cia-5,8, Tetradecadienoic Acid [extracellular]

3004. Transport of L-Threonate by Active Transport
   ATP [cytosol] + H2O [cytosol] + threonate [cytosol] => ADP [cytosol] + H+ [cytosol] + Pi [cytosol] + threonate [extracellular]
   Evidence: PMID 10420182

3005. Transport of Urocanate
   urocanate [cytosol] <=> urocanate [extracellular]

3006. Transport of W-Hydroxyl Arachidonic Acid, Intracellular
   10-HETE [endoplasmic reticulum] + ATP [endoplasmic reticulum] + H2O [endoplasmic reticulum] => 10-HETE [cytosol] + ADP [endoplasmic reticulum] + H+ [endoplasmic reticulum] + Pi [endoplasmic reticulum]
   Evidence: PMID 24653705, 9831619, 5555776, 23104810

3007. Transport of Acetyl Isoleucine, Intracellular
   Acetyl Isoleucine (Chemspider Id: 9964364) [mitochondria] <=> Acetyl Isoleucine (Chemspider Id: 9964364) [cytosol]

3008. Transport of Acetyl Isoleucine, Extracellular
   Acetyl Isoleucine (Chemspider Id: 9964364) [cytosol] <=> Acetyl Isoleucine (Chemspider Id: 9964364) [extracellular]

3009. Transport of Acetyl Leucine, Intracellular
   N-Acetylleucine [mitochondria] <=> N-Acetylleucine [cytosol]

3010. Transport of Acetyl Leucine, Extracellular
   N-Acetylleucine [cytosol] <=> N-Acetylleucine [extracellular]

3011. Transport of Acetyl Homoserine, Intracellular
   Acetylhomoserine [mitochondria] <=> Acetylhomoserine [cytosol]

3012. Transport of Acetyl Homoserine, Extracellular
   Acetylhomoserine [cytosol] <=> Acetylhomoserine [extracellular]

3013. Transport of Phenylacetylglycine, Extracellular
   Phenylacetylglycine_phacgly [cytosol] <=> Phenylacetylglycine_phacgly [extracellular]

3014. Transport of Estriol
   ATP [cytosol] + estriol [cytosol] + H2O [cytosol] => ADP [cytosol] + estriol [extracellular] + H+ [cytosol] + Pi [cytosol]

3015. Intracellular Transport of Lysophosphatidic Acid
   Lysophosphatidic Acid [peroxisome] <=> Lysophosphatidic Acid [cytosol]

3016. Indole Uptake into the Liver
   Indole [extracellular] => Indole [cytosol]
   Evidence: PMID 21343587

3017. P-Cresol Uptake into the Liver
   P-Cresol [extracellular] => P-Cresol [cytosol]
   Evidence: PMID 21343587

3018. Transport of Trehalose, Reversible
   trehalose [extracellular] <=> trehalose [cytosol]
   Evidence: PMID 12065209

3019. Transport of 16Alpha-Hydroxyestrone
   16alpha-hydroxyestrone [cytosol] <=> 16alpha-hydroxyestrone [extracellular]
   Evidence: PMID 24870542

3020. Transport of Maltotetraose, Reversible
   maltotetraose [extracellular] <=> maltotetraose [cytosol]
   Evidence: PMID 24870542

3021. Transport of 6,7-Dihydrobiopterin
   dihydrobiopterin [cytosol] <=> dihydrobiopterin [extracellular]
   Evidence: PMID 24870542

3022. Transport of AlaArgCys, Extracellular
   H+ [extracellular] + Alanyl-Arginyl-Cysteine [extracellular] <=> H+ [cytosol] + Alanyl-Arginyl-Cysteine [cytosol]
   Genes: SLC15A1 or SLC15A2

3023. Transport of AlaArgGly, Extracellular
   H+ [extracellular] + Alanyl-Arginyl-Glycine [extracellular] <=> H+ [cytosol] + Alanyl-Arginyl-Glycine [cytosol]
   Genes: SLC15A1 or SLC15A2

3024. Transport of AlaAsnLeu, Extracellular
   H+ [extracellular] + Alanyl-Asparaginyl-Leucine [extracellular] <=> H+ [cytosol] + Alanyl-Asparaginyl-Leucine [cytosol]
   Genes: SLC15A1 or SLC15A2

3025. Transport of AlaGlyLys, Extracellular
   H+ [extracellular] + Alanyl-Glycyl-Lysine [extracellular] <=> H+ [cytosol] + Alanyl-Glycyl-Lysine [cytosol]
   Genes: SLC15A1 or SLC15A2

3026. Transport of AlaHisAla, Extracellular
   H+ [extracellular] + Alanyl-Histidyl-Alanine [extracellular] <=> H+ [cytosol] + Alanyl-Histidyl-Alanine [cytosol]
   Genes: SLC15A1 or SLC15A2

3027. Transport of AlaLysThr, Extracellular
   H+ [extracellular] + Alanyl-Lysine-Threonine [extracellular] <=> H+ [cytosol] + Alanyl-Lysine-Threonine [cytosol]
   Genes: SLC15A1 or SLC15A2

3028. Transport of ArgAlaAla, Extracellular
   H+ [extracellular] + Arginyl-Alanyl-Alanine [extracellular] <=> H+ [cytosol] + Arginyl-Alanyl-Alanine [cytosol]
   Genes: SLC15A1 or SLC15A2

3029. Transport of ArgAlaPhe, Extracellular
   H+ [extracellular] + Arginyl-Alanine-Phenylalanine [extracellular] <=> H+ [cytosol] + Arginyl-Alanine-Phenylalanine [cytosol]
   Genes: SLC15A1 or SLC15A2

3030. Transport of ArgAlaThr, Extracellular
   H+ [extracellular] + Arginyl-Alanyl-Threonine [extracellular] <=> H+ [cytosol] + Arginyl-Alanyl-Threonine [cytosol]
   Genes: SLC15A1 or SLC15A2

3031. Transport of ArgArg, Extracellular
   H+ [extracellular] + Arginyl-Arginine [extracellular] <=> H+ [cytosol] + Arginyl-Arginine [cytosol]
   Genes: SLC15A1 or SLC15A2

3032. Transport of ArgArgLys, Extracellular
   H+ [extracellular] + Arginyl-Arginyl-Lysine [extracellular] <=> H+ [cytosol] + Arginyl-Arginyl-Lysine [cytosol]
   Genes: SLC15A1 or SLC15A2

3033. Transport of ArgArgMet, Extracellular
   H+ [extracellular] + Arginyl-Arginyl-Metheonine [extracellular] <=> H+ [cytosol] + Arginyl-Arginyl-Metheonine [cytosol]
   Genes: SLC15A1 or SLC15A2

3034. Transport of ArgCysGly, Extracellular
   H+ [extracellular] + Arginyl-Cystinyl-Glycine [extracellular] <=> H+ [cytosol] + Arginyl-Cystinyl-Glycine [cytosol]
   Genes: SLC15A1 or SLC15A2

3035. Transport of ArgCysSer, Extracellular
   H+ [extracellular] + Arginyl-Cystinyl-Serine [extracellular] <=> H+ [cytosol] + Arginyl-Cystinyl-Serine [cytosol]
   Genes: SLC15A1 or SLC15A2

3036. Transport of ArgGluGlu, Extracellular
   H+ [extracellular] + Arginyl-Glutamyl-Glutamate [extracellular] <=> H+ [cytosol] + Arginyl-Glutamyl-Glutamate [cytosol]
   Genes: SLC15A1 or SLC15A2

3037. Transport of ArgGluPro, Extracellular
   H+ [extracellular] + Arginyl-Glutamyl-Proline [extracellular] <=> H+ [cytosol] + Arginyl-Glutamyl-Proline [cytosol]
   Genes: SLC15A1 or SLC15A2

3038. Transport of ArgGlyGly, Extracellular
   H+ [extracellular] + Arginyl-Glycyl-Glycine [extracellular] <=> H+ [cytosol] + Arginyl-Glycyl-Glycine [cytosol]
   Genes: SLC15A1 or SLC15A2

3039. Transport of ArgHisThr, Extracellular
   H+ [extracellular] + Arginyl-Histidyl-Threonine [extracellular] <=> H+ [cytosol] + Arginyl-Histidyl-Threonine [cytosol]
   Genes: SLC15A1 or SLC15A2

3040. Transport of ArgLeuPhe, Extracellular
   H+ [extracellular] + Arginyl-Leucyl-Phenylalanine [extracellular] <=> H+ [cytosol] + Arginyl-Leucyl-Phenylalanine [cytosol]
   Genes: SLC15A1 or SLC15A2

3041. Transport of ArgLysAsp, Extracellular
   H+ [extracellular] + Arginyl-Lysyl-Aspartate [extracellular] <=> H+ [cytosol] + Arginyl-Lysyl-Aspartate [cytosol]
   Genes: SLC15A1 or SLC15A2

3042. Transport of ArgPheArg, Extracellular
   H+ [extracellular] + Arginyl-Phenylalanine-Arginine [extracellular] <=> H+ [cytosol] + Arginyl-Phenylalanine-Arginine [cytosol]
   Genes: SLC15A1 or SLC15A2

3043. Transport of ArgProMet, Extracellular
   H+ [extracellular] + Arginyl-Prolyl-Methionine [extracellular] <=> H+ [cytosol] + Arginyl-Prolyl-Methionine [cytosol]
   Genes: SLC15A1 or SLC15A2

3044. Transport of ArgProThr, Extracellular
   H+ [extracellular] + Arginyl-Prolyl-Threonine [extracellular] <=> H+ [cytosol] + Arginyl-Prolyl-Threonine [cytosol]
   Genes: SLC15A1 or SLC15A2

3045. Transport of ArgSerSer, Extracellular
   H+ [extracellular] + Arginyl-Seryl-Serine [extracellular] <=> H+ [cytosol] + Arginyl-Seryl-Serine [cytosol]
   Genes: SLC15A1 or SLC15A2

3046. Transport of ArgtyrVal, Extracellular
   H+ [extracellular] + Argtyrval [extracellular] <=> H+ [cytosol] + Argtyrval [cytosol]
   Genes: SLC15A1 or SLC15A2

3047. Transport of ArgValCys, Extracellular
   H+ [extracellular] + Arginyl-Valyl-Cysteine [extracellular] <=> H+ [cytosol] + Arginyl-Valyl-Cysteine [cytosol]
   Genes: SLC15A1 or SLC15A2

3048. Transport of ArgValTrp, Extracellular
   H+ [extracellular] + Arginyl-Valyl-Tryptophan [extracellular] <=> H+ [cytosol] + Arginyl-Valyl-Tryptophan [cytosol]
   Genes: SLC15A1 or SLC15A2

3049. Transport of AsnAsnArg, Extracellular
   H+ [extracellular] + Asparaginyl-Asparaginyl-Arginine [extracellular] <=> H+ [cytosol] + Asparaginyl-Asparaginyl-Arginine [cytosol]
   Genes: SLC15A1 or SLC15A2

3050. Transport of AsnCysCys, Extracellular
   H+ [extracellular] + Asparaginyl-Cysteinyl-Cysteine [extracellular] <=> H+ [cytosol] + Asparaginyl-Cysteinyl-Cysteine [cytosol]
   Genes: SLC15A1 or SLC15A2

3051. Transport of AsnMetPro, Extracellular
   H+ [extracellular] + Asparaginyl-Methionyl-Proline [extracellular] <=> H+ [cytosol] + Asparaginyl-Methionyl-Proline [cytosol]
   Genes: SLC15A1 or SLC15A2

3052. Transport of AsnPheAsp, Extracellular
   H+ [extracellular] + Asparaginyl-Phenylalanyl-Aspartate [extracellular] <=> H+ [cytosol] + Asparaginyl-Phenylalanyl-Aspartate [cytosol]
   Genes: SLC15A1 or SLC15A2

3053. Transport of AsnPheCys, Extracellular
   H+ [extracellular] + Asparaginyl-Phenylalanyl-Cysteine [extracellular] <=> H+ [cytosol] + Asparaginyl-Phenylalanyl-Cysteine [cytosol]
   Genes: SLC15A1 or SLC15A2

3054. Transport of AsntyrGly, Extracellular
   H+ [extracellular] + Asparaginyl-Tyrosyl-Glycine [extracellular] <=> H+ [cytosol] + Asparaginyl-Tyrosyl-Glycine [cytosol]
   Genes: SLC15A1 or SLC15A2

3055. Transport of AsntyrPhe, Extracellular
   H+ [extracellular] + Asparaginyl-Tyrosyl-Phenylalanine [extracellular] <=> H+ [cytosol] + Asparaginyl-Tyrosyl-Phenylalanine [cytosol]
   Genes: SLC15A1 or SLC15A2

3056. Transport of AsntyrThr, Extracellular
   H+ [extracellular] + Asparaginyl-Tyrosyl-Threonine [extracellular] <=> H+ [cytosol] + Asparaginyl-Tyrosyl-Threonine [cytosol]
   Genes: SLC15A1 or SLC15A2

3057. Transport of AspAlaArg, Extracellular
   H+ [extracellular] + Asparaginyl-Alanyl-Arginine [extracellular] <=> H+ [cytosol] + Asparaginyl-Alanyl-Arginine [cytosol]
   Genes: SLC15A1 or SLC15A2

3058. Transport of AspAsnGlu, Extracellular
   H+ [extracellular] + Aspartyl-Asparaginyl-Glutamate [extracellular] <=> H+ [cytosol] + Aspartyl-Asparaginyl-Glutamate [cytosol]
   Genes: SLC15A1 or SLC15A2

3059. Transport of AspGlu, Extracellular
   H+ [extracellular] + Aspartyl-Glutamate [extracellular] <=> H+ [cytosol] + Aspartyl-Glutamate [cytosol]
   Genes: SLC15A1 or SLC15A2

3060. Transport of AspGluPro, Extracellular
   H+ [extracellular] + Aspartyl-Glutamyl-Proline [extracellular] <=> H+ [cytosol] + Aspartyl-Glutamyl-Proline [cytosol]
   Genes: SLC15A1 or SLC15A2

3061. Transport of AspGluTrp, Extracellular
   H+ [extracellular] + Aspartyl-Glutamyl-Tryptophan [extracellular] <=> H+ [cytosol] + Aspartyl-Glutamyl-Tryptophan [cytosol]
   Genes: SLC15A1 or SLC15A2

3062. Transport of AspHisCys, Extracellular
   H+ [extracellular] + Aspartyl-Histidyl-Cysteine [extracellular] <=> H+ [cytosol] + Aspartyl-Histidyl-Cysteine [cytosol]
   Genes: SLC15A1 or SLC15A2

3063. Transport of AspHisPro, Extracellular
   H+ [extracellular] + Aspartyl-Histidyl-Proline [extracellular] <=> H+ [cytosol] + Aspartyl-Histidyl-Proline [cytosol]
   Genes: SLC15A1 or SLC15A2

3064. Transport of AspLysGlu, Extracellular
   H+ [extracellular] + Aspartyl-Lysyl-Glutamate [extracellular] <=> H+ [cytosol] + Aspartyl-Lysyl-Glutamate [cytosol]
   Genes: SLC15A1 or SLC15A2

3065. Transport of AspLysHis, Extracellular
   H+ [extracellular] + Aspartyl-Lysyl-Histidine [extracellular] <=> H+ [cytosol] + Aspartyl-Lysyl-Histidine [cytosol]
   Genes: SLC15A1 or SLC15A2

3066. Transport of AspMetAsp, Extracellular
   H+ [extracellular] + Aspartyl-Methionyl-Aspartate [extracellular] <=> H+ [cytosol] + Aspartyl-Methionyl-Aspartate [cytosol]
   Genes: SLC15A1 or SLC15A2

3067. Transport of AspProLys, Extracellular
   H+ [extracellular] + Aspartyl-Prolyl-Lysine [extracellular] <=> H+ [cytosol] + Aspartyl-Prolyl-Lysine [cytosol]
   Genes: SLC15A1 or SLC15A2

3068. Transport of AspValAsn, Extracellular
   H+ [extracellular] + Aspartyl-Valyl-Asparagine [extracellular] <=> H+ [cytosol] + Aspartyl-Valyl-Asparagine [cytosol]
   Genes: SLC15A1 or SLC15A2

3069. Transport of CysAsnMet, Extracellular
   H+ [extracellular] + Cystyl-Asparaginyl-Methionine [extracellular] <=> H+ [cytosol] + Cystyl-Asparaginyl-Methionine [cytosol]
   Genes: SLC15A1 or SLC15A2

3070. Transport of CysAspPhe, Extracellular
   H+ [extracellular] + Cystyl-Aspartyl-Phenylalanine [extracellular] <=> H+ [cytosol] + Cystyl-Aspartyl-Phenylalanine [cytosol]
   Genes: SLC15A1 or SLC15A2

3071. Transport of CysCys, Extracellular
   H+ [extracellular] + Cystyl-Cysteine [extracellular] <=> H+ [cytosol] + Cystyl-Cysteine [cytosol]
   Genes: SLC15A1 or SLC15A2

3072. Transport of CysGlnMet, Extracellular
   H+ [extracellular] + Cystyl-Glutaminyl-Methionine [extracellular] <=> H+ [cytosol] + Cystyl-Glutaminyl-Methionine [cytosol]
   Genes: SLC15A1 or SLC15A2

3073. Transport of CysGluHis, Extracellular
   H+ [extracellular] + Cystyl-Glutamyl-Histidine [extracellular] <=> H+ [cytosol] + Cystyl-Glutamyl-Histidine [cytosol]
   Genes: SLC15A1 or SLC15A2

3074. Transport of CysGluTrp, Extracellular
   H+ [extracellular] + Cystyl-Glutamyl-Tryptophan [extracellular] <=> H+ [cytosol] + Cystyl-Glutamyl-Tryptophan [cytosol]
   Genes: SLC15A1 or SLC15A2

3075. Transport of CysLeuThr, Extracellular
   H+ [extracellular] + Cystyl-Leucyl-Threonine [extracellular] <=> H+ [cytosol] + Cystyl-Leucyl-Threonine [cytosol]
   Genes: SLC15A1 or SLC15A2

3076. Transport of CysSerMet, Extracellular
   H+ [extracellular] + Cystyl-Seryl-Methionine [extracellular] <=> H+ [cytosol] + Cystyl-Seryl-Methionine [cytosol]
   Genes: SLC15A1 or SLC15A2

3077. Transport of CystyrAsn, Extracellular
   H+ [extracellular] + Cystyl-Tyrosyl-Asparagine [extracellular] <=> H+ [cytosol] + Cystyl-Tyrosyl-Asparagine [cytosol]
   Genes: SLC15A1 or SLC15A2

3078. Transport of GlnAsnGln, Extracellular
   H+ [extracellular] + Glutaminyl-Asparaginyl-Glutamine [extracellular] <=> H+ [cytosol] + Glutaminyl-Asparaginyl-Glutamine [cytosol]
   Genes: SLC15A1 or SLC15A2

3079. Transport of GlnHisHis, Extracellular
   H+ [extracellular] + Glutaminyl-Histidyl-Histidine [extracellular] <=> H+ [cytosol] + Glutaminyl-Histidyl-Histidine [cytosol]
   Genes: SLC15A1 or SLC15A2

3080. Transport of GlnHisLys, Extracellular
   H+ [extracellular] + Glutaminyl-Histidyl-Lysine [extracellular] <=> H+ [cytosol] + Glutaminyl-Histidyl-Lysine [cytosol]
   Genes: SLC15A1 or SLC15A2

3081. Transport of GlnLysLys, Extracellular
   H+ [extracellular] + Glutaminyl-Lysyl-Lysine [extracellular] <=> H+ [cytosol] + Glutaminyl-Lysyl-Lysine [cytosol]
   Genes: SLC15A1 or SLC15A2

3082. Transport of GlnLysTrp, Extracellular
   H+ [extracellular] + Glutaminyl-Lysyl-Tryptophan [extracellular] <=> H+ [cytosol] + Glutaminyl-Lysyl-Tryptophan [cytosol]
   Genes: SLC15A1 or SLC15A2

3083. Transport of GlnProGlu, Extracellular
   H+ [extracellular] + Glutaminyl-Prolyl-Glutamate [extracellular] <=> H+ [cytosol] + Glutaminyl-Prolyl-Glutamate [cytosol]
   Genes: SLC15A1 or SLC15A2

3084. Transport of GlnTrpGlu, Extracellular
   H+ [extracellular] + Glutaminyl-Tryptophanyl-Glutamate [extracellular] <=> H+ [cytosol] + Glutaminyl-Tryptophanyl-Glutamate [cytosol]
   Genes: SLC15A1 or SLC15A2

3085. Transport of GlntyrLeu, Extracellular
   H+ [extracellular] + Glutaminyl-Tyrosyl-Leucine [extracellular] <=> H+ [cytosol] + Glutaminyl-Tyrosyl-Leucine [cytosol]
   Genes: SLC15A1 or SLC15A2

3086. Transport of GluArgLeu, Extracellular
   H+ [extracellular] + Glutaminyl-Arginyl-Leucine [extracellular] <=> H+ [cytosol] + Glutaminyl-Arginyl-Leucine [cytosol]
   Genes: SLC15A1 or SLC15A2

3087. Transport of GluAsnLeu, Extracellular
   H+ [extracellular] + Glutaminyl-Asparaginyl-Leucine [extracellular] <=> H+ [cytosol] + Glutaminyl-Asparaginyl-Leucine [cytosol]
   Genes: SLC15A1 or SLC15A2

3088. Transport of GluGlu, Extracellular
   H+ [extracellular] + Glutamyl-Glutamate [extracellular] <=> H+ [cytosol] + Glutamyl-Glutamate [cytosol]
   Genes: SLC15A1 or SLC15A2

3089. Transport of GluIleLys, Extracellular
   H+ [extracellular] + Glutamyl-Isoleucyl-Lysine [extracellular] <=> H+ [cytosol] + Glutamyl-Isoleucyl-Lysine [cytosol]
   Genes: SLC15A1 or SLC15A2

3090. Transport of GluLeu, Extracellular
   H+ [extracellular] + Glutamyl-Leucine [extracellular] <=> H+ [cytosol] + Glutamyl-Leucine [cytosol]
   Genes: SLC15A1 or SLC15A2

3091. Transport of GluMet, Extracellular
   H+ [extracellular] + Glutamyl-Methionine [extracellular] <=> H+ [cytosol] + Glutamyl-Methionine [cytosol]
   Genes: SLC15A1 or SLC15A2

3092. Transport of GluMetHis, Extracellular
   H+ [extracellular] + Glutamyl-Methioninyl-Histidine [extracellular] <=> H+ [cytosol] + Glutamyl-Methioninyl-Histidine [cytosol]
   Genes: SLC15A1 or SLC15A2

3093. Transport of GluThr, Extracellular
   H+ [extracellular] + Glutamyl-Threonine [extracellular] <=> H+ [cytosol] + Glutamyl-Threonine [cytosol]
   Genes: SLC15A1 or SLC15A2

3094. Transport of GluThrLys, Extracellular
   H+ [extracellular] + Glutamyl-Threonyl-Lysine [extracellular] <=> H+ [cytosol] + Glutamyl-Threonyl-Lysine [cytosol]
   Genes: SLC15A1 or SLC15A2

3095. Transport of GluTrpAla, Extracellular
   H+ [extracellular] + Glutamyl-Tryptophanyl-Alanine [extracellular] <=> H+ [cytosol] + Glutamyl-Tryptophanyl-Alanine [cytosol]
   Genes: SLC15A1 or SLC15A2

3096. Transport of GlyHisAsn, Extracellular
   H+ [extracellular] + Glycyl-Histidyl-Asparagine [extracellular] <=> H+ [cytosol] + Glycyl-Histidyl-Asparagine [cytosol]
   Genes: SLC15A1 or SLC15A2

3097. Transport of GlyHisLys, Extracellular
   H+ [extracellular] + Glycyl-Histidyl-Lysine [extracellular] <=> H+ [cytosol] + Glycyl-Histidyl-Lysine [cytosol]
   Genes: SLC15A1 or SLC15A2

3098. Transport of GlyLysCys, Extracellular
   H+ [extracellular] + Glycyl-Lysyl-Cysteine [extracellular] <=> H+ [cytosol] + Glycyl-Lysyl-Cysteine [cytosol]
   Genes: SLC15A1 or SLC15A2

3099. Transport of GlyLysPhe, Extracellular
   H+ [extracellular] + Glycyl-Lysyl-Phenylalanine [extracellular] <=> H+ [cytosol] + Glycyl-Lysyl-Phenylalanine [cytosol]
   Genes: SLC15A1 or SLC15A2

3100. Transport of GlytyrLys, Extracellular
   H+ [extracellular] + Glycyl-Tyrosyl-Lysine [extracellular] <=> H+ [cytosol] + Glycyl-Tyrosyl-Lysine [cytosol]
   Genes: SLC15A1 or SLC15A2

3101. Transport of GlyValHis, Extracellular
   H+ [extracellular] + Glycyl-Valyl-Histidine [extracellular] <=> H+ [cytosol] + Glycyl-Valyl-Histidine [cytosol]
   Genes: SLC15A1 or SLC15A2

3102. Transport of HisArgCys, Extracellular
   H+ [extracellular] + Histidyl-Arginyl-Cysteine [extracellular] <=> H+ [cytosol] + Histidyl-Arginyl-Cysteine [cytosol]
   Genes: SLC15A1 or SLC15A2

3103. Transport of HisArgSer, Extracellular
   H+ [extracellular] + Histidyl-Arginyl-Serine [extracellular] <=> H+ [cytosol] + Histidyl-Arginyl-Serine [cytosol]
   Genes: SLC15A1 or SLC15A2

3104. Transport of HisAsp, Extracellular
   H+ [extracellular] + Histidyl-Aspartate [extracellular] <=> H+ [cytosol] + Histidyl-Aspartate [cytosol]
   Genes: SLC15A1 or SLC15A2

3105. Transport of HisCysCys, Extracellular
   H+ [extracellular] + Histidyl-Cystyl-Cysteine [extracellular] <=> H+ [cytosol] + Histidyl-Cystyl-Cysteine [cytosol]
   Genes: SLC15A1 or SLC15A2

3106. Transport of HisGlnAla, Extracellular
   H+ [extracellular] + Histidyl-Glutaminyl-Alanine [extracellular] <=> H+ [cytosol] + Histidyl-Glutaminyl-Alanine [cytosol]
   Genes: SLC15A1 or SLC15A2

3107. Transport of HisGlu, Extracellular
   H+ [extracellular] + Histidyl-Glutamate [extracellular] <=> H+ [cytosol] + Histidyl-Glutamate [cytosol]
   Genes: SLC15A1 or SLC15A2

3108. Transport of HisGluGln, Extracellular
   H+ [extracellular] + Histidyl-Glutamyl-Glutamine [extracellular] <=> H+ [cytosol] + Histidyl-Glutamyl-Glutamine [cytosol]
   Genes: SLC15A1 or SLC15A2

3109. Transport of HisGlyLys, Extracellular
   H+ [extracellular] + Histidyl-Lysyl-Lysine [extracellular] <=> H+ [cytosol] + Histidyl-Lysyl-Lysine [cytosol]
   Genes: SLC15A1 or SLC15A2

3110. Transport of HisHisLys, Extracellular
   H+ [extracellular] + Histidyl-Histidyl-Lysine [extracellular] <=> H+ [cytosol] + Histidyl-Histidyl-Lysine [cytosol]
   Genes: SLC15A1 or SLC15A2

3111. Transport of HisLysAla, Extracellular
   H+ [extracellular] + Histidyl-Lysyl-Alanine [extracellular] <=> H+ [cytosol] + Histidyl-Lysyl-Alanine [cytosol]
   Genes: SLC15A1 or SLC15A2

3112. Transport of HisLysGlu, Extracellular
   H+ [extracellular] + Histidyl-Lysyl-Glutamate [extracellular] <=> H+ [cytosol] + Histidyl-Lysyl-Glutamate [cytosol]
   Genes: SLC15A1 or SLC15A2

3113. Transport of HisLysIle, Extracellular
   H+ [extracellular] + Histidyl-Lysyl-Isoleucine [extracellular] <=> H+ [cytosol] + Histidyl-Lysyl-Isoleucine [cytosol]
   Genes: SLC15A1 or SLC15A2

3114. Transport of HisLysThr, Extracellular
   H+ [extracellular] + Histidyl-Lysyl-Threonine [extracellular] <=> H+ [cytosol] + Histidyl-Lysyl-Threonine [cytosol]
   Genes: SLC15A1 or SLC15A2

3115. Transport of HisLysVal, Extracellular
   H+ [extracellular] + Histidyl-Lysyl-Valine [extracellular] <=> H+ [cytosol] + Histidyl-Lysyl-Valine [cytosol]
   Genes: SLC15A1 or SLC15A2

3116. Transport of HisMet, Extracellular
   H+ [extracellular] + Histidyl-Methionine [extracellular] <=> H+ [cytosol] + Histidyl-Methionine [cytosol]
   Genes: SLC15A1 or SLC15A2

3117. Transport of HisMetGln, Extracellular
   H+ [extracellular] + Histidyl-Methionyl-Glutamine [extracellular] <=> H+ [cytosol] + Histidyl-Methionyl-Glutamine [cytosol]
   Genes: SLC15A1 or SLC15A2

3118. Transport of HisPheArg, Extracellular
   H+ [extracellular] + Histidyl-Phenylalanyl-Arginine [extracellular] <=> H+ [cytosol] + Histidyl-Phenylalanyl-Arginine [cytosol]
   Genes: SLC15A1 or SLC15A2

3119. Transport of HisProLys, Extracellular
   H+ [extracellular] + Histidyl-Prolyl-Lysine [extracellular] <=> H+ [cytosol] + Histidyl-Prolyl-Lysine [cytosol]
   Genes: SLC15A1 or SLC15A2

3120. Transport of HisTrpHis, Extracellular
   H+ [extracellular] + Histidyl-Tryptophanyl-Histidine [extracellular] <=> H+ [cytosol] + Histidyl-Tryptophanyl-Histidine [cytosol]
   Genes: SLC15A1 or SLC15A2

3121. Transport of IleArgIle, Extracellular
   H+ [extracellular] + Isoleucyl-Arginyl-Isoleucine [extracellular] <=> H+ [cytosol] + Isoleucyl-Arginyl-Isoleucine [cytosol]
   Genes: SLC15A1 or SLC15A2

3122. Transport of IleAsnHis, Extracellular
   H+ [extracellular] + Isoleucyl-Asparaginyl-Histidine [extracellular] <=> H+ [cytosol] + Isoleucyl-Asparaginyl-Histidine [cytosol]
   Genes: SLC15A1 or SLC15A2

3123. Transport of IleAsp, Extracellular
   H+ [extracellular] + Isolecyl-Aspartate [extracellular] <=> H+ [cytosol] + Isolecyl-Aspartate [cytosol]
   Genes: SLC15A1 or SLC15A2

3124. Transport of IleGlnGlu, Extracellular
   H+ [extracellular] + Isolecyl-Glutaminyl-Glutamate [extracellular] <=> H+ [cytosol] + Isolecyl-Glutaminyl-Glutamate [cytosol]
   Genes: SLC15A1 or SLC15A2

3125. Transport of IleGlyArg, Extracellular
   H+ [extracellular] + Isolecyl-Glycyl-Arginine [extracellular] <=> H+ [cytosol] + Isolecyl-Glycyl-Arginine [cytosol]
   Genes: SLC15A1 or SLC15A2

3126. Transport of IleProLys, Extracellular
   H+ [extracellular] + Isolecyl-Prolyl-Lysine [extracellular] <=> H+ [cytosol] + Isolecyl-Prolyl-Lysine [cytosol]
   Genes: SLC15A1 or SLC15A2

3127. Transport of IleSerArg, Extracellular
   H+ [extracellular] + Isolecyl-Seryl-Arginine [extracellular] <=> H+ [cytosol] + Isolecyl-Seryl-Arginine [cytosol]
   Genes: SLC15A1 or SLC15A2

3128. Transport of IleTrptyr, Extracellular
   H+ [extracellular] + Isolecyl-Tryptophanyl-Tyrosine [extracellular] <=> H+ [cytosol] + Isolecyl-Tryptophanyl-Tyrosine [cytosol]
   Genes: SLC15A1 or SLC15A2

3129. Transport of LeuAlaArg, Extracellular
   H+ [extracellular] + Leucyl-Alanyl-Arginine [extracellular] <=> H+ [cytosol] + Leucyl-Alanyl-Arginine [cytosol]
   Genes: SLC15A1 or SLC15A2

3130. Transport of LeuAsnAsp, Extracellular
   H+ [extracellular] + Leucyl-Asparaginyl-Aspartate [extracellular] <=> H+ [cytosol] + Leucyl-Asparaginyl-Aspartate [cytosol]
   Genes: SLC15A1 or SLC15A2

3131. Transport of LeuAspLys, Extracellular
   H+ [extracellular] + Leucyl-Aspartyl-Lysine [extracellular] <=> H+ [cytosol] + Leucyl-Aspartyl-Lysine [cytosol]
   Genes: SLC15A1 or SLC15A2

3132. Transport of LeuLeuTrp, Extracellular
   H+ [extracellular] + Leucyl-Leucyl-Tryptophan [extracellular] <=> H+ [cytosol] + Leucyl-Leucyl-Tryptophan [cytosol]
   Genes: SLC15A1 or SLC15A2

3133. Transport of LeuPro, Extracellular
   H+ [extracellular] + Leucyl-Proline [extracellular] <=> H+ [cytosol] + Leucyl-Proline [cytosol]
   Genes: SLC15A1 or SLC15A2

3134. Transport of LeuProArg, Extracellular
   H+ [extracellular] + Leucyl-Prolyl-Arginine [extracellular] <=> H+ [cytosol] + Leucyl-Prolyl-Arginine [cytosol]
   Genes: SLC15A1 or SLC15A2

3135. Transport of LeuSerTrp, Extracellular
   H+ [extracellular] + Leucyl-Seryl-Tryptophan [extracellular] <=> H+ [cytosol] + Leucyl-Seryl-Tryptophan [cytosol]
   Genes: SLC15A1 or SLC15A2

3136. Transport of LeuTrp, Extracellular
   H+ [extracellular] + Leucyl-Tryptophan [extracellular] <=> H+ [cytosol] + Leucyl-Tryptophan [cytosol]
   Genes: SLC15A1 or SLC15A2

3137. Transport of LeuTrpArg, Extracellular
   H+ [extracellular] + Leucyl-Tryptophanyl-Arginine [extracellular] <=> H+ [cytosol] + Leucyl-Tryptophanyl-Arginine [cytosol]
   Genes: SLC15A1 or SLC15A2

3138. Transport of Leutyrtyr, Extracellular
   H+ [extracellular] + Leucyl-Tyrosyl-Tyrosine [extracellular] <=> H+ [cytosol] + Leucyl-Tyrosyl-Tyrosine [cytosol]
   Genes: SLC15A1 or SLC15A2

3139. Transport of LeuVal, Extracellular
   H+ [extracellular] + Leucyl-Valine [extracellular] <=> H+ [cytosol] + Leucyl-Valine [cytosol]
   Genes: SLC15A1 or SLC15A2

3140. Transport of LysArgLeu, Extracellular
   H+ [extracellular] + Lysyl-Arginyl-Leucine [extracellular] <=> H+ [cytosol] + Lysyl-Arginyl-Leucine [cytosol]
   Genes: SLC15A1 or SLC15A2

3141. Transport of LysCysHis, Extracellular
   H+ [extracellular] + Lysyl-Cysteinyl-Histidine [extracellular] <=> H+ [cytosol] + Lysyl-Cysteinyl-Histidine [cytosol]
   Genes: SLC15A1 or SLC15A2

3142. Transport of LysGlnPhe, Extracellular
   H+ [extracellular] + Lysyl-Glutaminyl-Phenylalanine [extracellular] <=> H+ [cytosol] + Lysyl-Glutaminyl-Phenylalanine [cytosol]
   Genes: SLC15A1 or SLC15A2

3143. Transport of LysGluGlu, Extracellular
   H+ [extracellular] + Lysyl-Glutamyl-Glutamate [extracellular] <=> H+ [cytosol] + Lysyl-Glutamyl-Glutamate [cytosol]
   Genes: SLC15A1 or SLC15A2

3144. Transport of LysLysLys, Extracellular
   H+ [extracellular] + Lysyl-Lysyl-Lysine [extracellular] <=> H+ [cytosol] + Lysyl-Lysyl-Lysine [cytosol]
   Genes: SLC15A1 or SLC15A2

3145. Transport of LysPheIle, Extracellular
   H+ [extracellular] + Lysyl-Phenylalanyl-Isoleucine [extracellular] <=> H+ [cytosol] + Lysyl-Phenylalanyl-Isoleucine [cytosol]
   Genes: SLC15A1 or SLC15A2

3146. Transport of LysTrpArg, Extracellular
   H+ [extracellular] + Lysyl-Tryptophanyl-Arginine [extracellular] <=> H+ [cytosol] + Lysyl-Tryptophanyl-Arginine [cytosol]
   Genes: SLC15A1 or SLC15A2

3147. Transport of LystyrIle, Extracellular
   H+ [extracellular] + Lysyl-Tyrosyl-Isoleucine [extracellular] <=> H+ [cytosol] + Lysyl-Tyrosyl-Isoleucine [cytosol]
   Genes: SLC15A1 or SLC15A2

3148. Transport of LysValPhe, Extracellular
   H+ [extracellular] + Lysyl-Valyl-Phenylalanine [extracellular] <=> H+ [cytosol] + Lysyl-Valyl-Phenylalanine [cytosol]
   Genes: SLC15A1 or SLC15A2

3149. Transport of LysValTrp, Extracellular
   H+ [extracellular] + Lysyl-Valyl-Tryptophan [extracellular] <=> H+ [cytosol] + Lysyl-Valyl-Tryptophan [cytosol]
   Genes: SLC15A1 or SLC15A2

3150. Transport of MetArgLeu, Extracellular
   H+ [extracellular] + Methionyl-Arginyl-Leucine [extracellular] <=> H+ [cytosol] + Methionyl-Arginyl-Leucine [cytosol]
   Genes: SLC15A1 or SLC15A2

3151. Transport of MetAsntyr, Extracellular
   H+ [extracellular] + Methionyl-Asparaginyl-Tyrosine [extracellular] <=> H+ [cytosol] + Methionyl-Asparaginyl-Tyrosine [cytosol]
   Genes: SLC15A1 or SLC15A2

3152. Transport of MetGlntyr, Extracellular
   H+ [extracellular] + Methionyl-Glutaminyl-Tyrosine [extracellular] <=> H+ [cytosol] + Methionyl-Glutaminyl-Tyrosine [cytosol]
   Genes: SLC15A1 or SLC15A2

3153. Transport of MetGlyArg, Extracellular
   H+ [extracellular] + Methionyl-Glycyl-Arginine [extracellular] <=> H+ [cytosol] + Methionyl-Glycyl-Arginine [cytosol]
   Genes: SLC15A1 or SLC15A2

3154. Transport of MetHisLys, Extracellular
   H+ [extracellular] + Methionyl-Histidyl-Lysine [extracellular] <=> H+ [cytosol] + Methionyl-Histidyl-Lysine [cytosol]
   Genes: SLC15A1 or SLC15A2

3155. Transport of MetMetIle, Extracellular
   H+ [extracellular] + Methionyl-Methionyl-Isoleucine [extracellular] <=> H+ [cytosol] + Methionyl-Methionyl-Isoleucine [cytosol]
   Genes: SLC15A1 or SLC15A2

3156. Transport of MetPheArg, Extracellular
   H+ [extracellular] + Methionyl-Phenylalanyl-Arginine [extracellular] <=> H+ [cytosol] + Methionyl-Phenylalanyl-Arginine [cytosol]
   Genes: SLC15A1 or SLC15A2

3157. Transport of MetTrpPhe, Extracellular
   H+ [extracellular] + Methionyl-Tryptophanyl-Phenylalanine [extracellular] <=> H+ [cytosol] + Methionyl-Tryptophanyl-Phenylalanine [cytosol]
   Genes: SLC15A1 or SLC15A2

3158. Transport of PheAsnMet, Extracellular
   H+ [extracellular] + Phenylalanyl-Asparaginyl-Methionine [extracellular] <=> H+ [cytosol] + Phenylalanyl-Asparaginyl-Methionine [cytosol]
   Genes: SLC15A1 or SLC15A2

3159. Transport of PheAsp, Extracellular
   H+ [extracellular] + Phenylalanyl-Aspartate [extracellular] <=> H+ [cytosol] + Phenylalanyl-Aspartate [cytosol]
   Genes: SLC15A1 or SLC15A2

3160. Transport of PheGlnPhe, Extracellular
   H+ [extracellular] + Phenylalanyl-Glutaminyl-Phenylalanine [extracellular] <=> H+ [cytosol] + Phenylalanyl-Glutaminyl-Phenylalanine [cytosol]
   Genes: SLC15A1 or SLC15A2

3161. Transport of PheLeu, Extracellular
   H+ [extracellular] + Phenylalanyl-Leucine [extracellular] <=> H+ [cytosol] + Phenylalanyl-Leucine [cytosol]
   Genes: SLC15A1 or SLC15A2